Pathway: Histidine metabolism - Bacteroides fragilis YCH46
KEGG pathway bfr00340
Organism: Bacteroides fragilis YCH46 (Prokaryotes > Bacteria > Bacteroidota > Bacteroides)
Projected from a reference pathway through KEGG orthologs, so not all of it need apply to this organism.
Class: Metabolism > Amino acid metabolism

## Histidine biosynthesis, PRPP => histidine (module M00026, complete in this genome)
1. 5-Phospho-alpha-D-ribose 1-diphosphate <=> 1-(5-Phospho-D-ribosyl)-ATP. 1-(5-Phospho-D-ribosyl)-ATP + Diphosphate <=> ATP + 5-Phospho-alpha-D-ribose 1-diphosphate (R01071, EC 2.4.2.17). Catalysed by ATP phosphoribosyltransferase: BF3190.
2. 1-(5-Phospho-D-ribosyl)-ATP => Phosphoribosyl-AMP. 1-(5-Phospho-D-ribosyl)-ATP + H2O <=> Phosphoribosyl-AMP + Diphosphate (R04035, EC 3.6.1.31). Catalysed by phosphoribosyl-AMP cyclohydrolase / phosphoribosyl-ATP pyrophosphohydrolase: BF3052.
3. Phosphoribosyl-AMP => 5-(5-Phospho-D-ribosylaminoformimino)-1-(5-phosphoribosyl)-imidazole-4-carboxamide. Phosphoribosyl-AMP + H2O <=> 5-(5-Phospho-D-ribosylaminoformimino)-1-(5-phosphoribosyl)-imidazole-4-carboxamide (R04037, EC 3.5.4.19). Catalysed by phosphoribosyl-AMP cyclohydrolase / phosphoribosyl-ATP pyrophosphohydrolase: BF3052.
4. 5-(5-Phospho-D-ribosylaminoformimino)-1-(5-phosphoribosyl)-imidazole-4-carboxamide <=> N-(5'-Phospho-D-1'-ribulosylformimino)-5-amino-1-(5''-phospho-D-ribosyl)-4-imidazolecarboxamide (R04640, EC 5.3.1.16). Catalysed by phosphoribosylformimino-5-aminoimidazole carboxamide ribotide isomerase: BF3054.
5. N-(5'-Phospho-D-1'-ribulosylformimino)-5-amino-1-(5''-phospho-D-ribosyl)-4-imidazolecarboxamide => D-erythro-1-(Imidazol-4-yl)glycerol 3-phosphate. N-(5'-Phospho-D-1'-ribulosylformimino)-5-amino-1-(5''-phospho-D-ribosyl)-4-imidazolecarboxamide + L-Glutamine <=> D-erythro-1-(Imidazol-4-yl)glycerol 3-phosphate + 1-(5'-Phosphoribosyl)-5-amino-4-imidazolecarboxamide + L-Glutamate (R04558, EC 4.3.2.10). Catalysed by imidazole glycerol-phosphate synthase subunit HisF: BF3053; imidazole glycerol-phosphate synthase subunit HisH: BF3055.
6. D-erythro-1-(Imidazol-4-yl)glycerol 3-phosphate => 3-(Imidazol-4-yl)-2-oxopropyl phosphate. D-erythro-1-(Imidazol-4-yl)glycerol 3-phosphate <=> 3-(Imidazol-4-yl)-2-oxopropyl phosphate + H2O (R03457, EC 4.2.1.19). Catalysed by imidazoleglycerol-phosphate dehydratase / histidinol-phosphatase: BF3187.
7. 3-(Imidazol-4-yl)-2-oxopropyl phosphate <=> L-Histidinol phosphate. L-Histidinol phosphate + 2-Oxoglutarate <=> 3-(Imidazol-4-yl)-2-oxopropyl phosphate + L-Glutamate (R03243, EC 2.6.1.9). Catalysed by histidinol-phosphate aminotransferase: BF3188.
8. L-Histidinol phosphate => L-Histidinol. L-Histidinol phosphate + H2O <=> L-Histidinol + Orthophosphate (R03013, EC 3.1.3.15). Catalysed by imidazoleglycerol-phosphate dehydratase / histidinol-phosphatase: BF3187; histidinol-phosphatase (PHP family): BF0961, BF1583.
9. L-Histidinol => L-Histidinal. L-Histidinol + NAD+ <=> L-Histidinal + NADH + H+ (R03012, EC 1.1.1.23). Catalysed by histidinol dehydrogenase: BF3189.
10. L-Histidinal => L-Histidine. L-Histidinal + H2O + NAD+ <=> L-Histidine + NADH + H+ (R01163, EC 1.1.1.23). Catalysed by histidinol dehydrogenase: BF3189.

## Histidine degradation, histidine => N-formiminoglutamate => glutamate (module M00045, complete in this genome)
1. L-Histidine => Urocanate. L-Histidine <=> Urocanate + Ammonia (R01168, EC 4.3.1.3). Catalysed by histidine ammonia-lyase: BF4144.
2. Urocanate => 4-Imidazolone-5-propanoate. 4-Imidazolone-5-propanoate <=> Urocanate + H2O (R02914, EC 4.2.1.49). Catalysed by urocanate hydratase: BF4148.
3. 4-Imidazolone-5-propanoate => N-Formimino-L-glutamate. 4-Imidazolone-5-propanoate + H2O <=> N-Formimino-L-glutamate (R02288, EC 3.5.2.7). Catalysed by imidazolonepropionase: BF4146.
4. N-Formimino-L-glutamate => N-Formyl-L-glutamate. Reaction R02286. No gene is listed for this step.
5. N-Formyl-L-glutamate => L-Glutamate. Reaction R00525. No gene is listed for this step.
* Alternative to steps 4-5: N-Formimino-L-glutamate <=> L-Glutamate. 5-Formiminotetrahydrofolate + L-Glutamate <=> Tetrahydrofolate + N-Formimino-L-glutamate (R02287, EC 2.1.2.5). Catalysed by glutamate formiminotransferase / 5-formyltetrahydrofolate cyclo-ligase: BF4147.

## Further reactions
* L-Histidine => Histamine. L-Histidine <=> Histamine + CO2 (R01167, EC 4.1.1.22). Catalysed by histidine decarboxylase: BF1487.

## Modules complete in this genome
* Histidine biosynthesis, PRPP => histidine (M00026)
* Histidine degradation, histidine => N-formiminoglutamate => glutamate (M00045)
